Pathway: Glycine, serine and threonine metabolism - Lactobacillus acetotolerans
KEGG pathway lae00260
Organism: Lactobacillus acetotolerans (Prokaryotes > Bacteria > Bacilli > Lactobacillus)
Derived from the reference map by orthology, which does not show that the pathway is active here.
Class: Metabolism > Amino acid metabolism

## Reactions
  Glycine <=> L-Serine. 5,10-Methylenetetrahydrofolate + Glycine + H2O <=> Tetrahydrofolate + L-Serine (R00945, EC 2.1.2.1). Catalysed by glycine hydroxymethyltransferase: LBAT_0323.
  D-Glycerate => 2-Phospho-D-glycerate. D-Glycerate + ATP <=> 2-Phospho-D-glycerate + ADP (R08572, EC 2.7.1.165). Catalysed by glycerate 2-kinase: LBAT_1103.
  2-Phospho-D-glycerate <=> 3-Phospho-D-glycerate (R01518, EC 5.4.2.11). Catalysed by 2,3-bisphosphoglycerate-dependent phosphoglycerate mutase: LBAT_0395, LBAT_0215.
